Phosphatidylinositol signaling system - Chaetura pelagica (chimney swift)
KEGG pathway cpea04070
Organism: Chaetura pelagica (chimney swift) (Eukaryotes > Animals > Birds > other Neoaves)
Derived from the reference map by orthology, which does not show that the pathway is active here.
Class: Environmental Information Processing > Signal transduction

Reactions:
1D-myo-Inositol 3-phosphate => myo-Inositol. 1D-myo-Inositol 3-phosphate + H2O <=> myo-Inositol + Orthophosphate (R01187, EC 3.1.3.25). Catalysed by myo-inositol-1(or 4)-monophosphatase: IMPA1 (104396552), IMPA2 (104397026).
1-Phosphatidyl-D-myo-inositol => 1,2-Diacyl-sn-glycerol + Inositol 1-phosphate. 1-Phosphatidyl-D-myo-inositol + H2O <=> Inositol 1-phosphate + 1,2-Diacyl-sn-glycerol (R03332, EC 3.1.4.11). Catalysed by phosphatidylinositol phospholipase C, gamma-1: PLCG1 (104389760), 104392718; phosphatidylinositol phospholipase C, delta: PLCD3 (104389236), PLCD4 (104387331), PLCD1 (104388469); phosphatidylinositol phospholipase C, beta: PLCB2 (104385132), PLCB4 (104397182), PLCB1 (104397210); phosphatidylinositol phospholipase C, gamma-2: PLCG2 (104396358); phosphatidylinositol phospholipase C, epsilon: PLCE1 (104390831); phosphatidylinositol phospholipase C, zeta: PLCZ1 (104393502).
Inositol 1-phosphate => myo-Inositol. Inositol 1-phosphate + H2O <=> myo-Inositol + Orthophosphate (R01185, EC 3.1.3.25). Catalysed by myo-inositol-1(or 4)-monophosphatase: IMPA1, IMPA2.
1,2-Diacyl-sn-glycerol => Phosphatidate. ATP + 1,2-Diacyl-sn-glycerol <=> ADP + Phosphatidate (R02240, EC 2.7.1.107). Catalysed by diacylglycerol kinase (ATP): DGKK (104393931), DGKD (104385106), DGKQ (104390361), DGKZ (104390457), DGKB (104386345), DGKH (104391536), 104387922, DGKE (104393208), DGKI (104398153).
Phosphatidate => CDP-diacylglycerol. CTP + Phosphatidate <=> Diphosphate + CDP-diacylglycerol (R01799, EC 2.7.7.41). Catalysed by phosphatidate cytidylyltransferase: CDS2 (104394360), CDS1 (104398854).
1-Phosphatidyl-D-myo-inositol => 1-Phosphatidyl-1D-myo-inositol 4-phosphate. ATP + 1-Phosphatidyl-D-myo-inositol <=> ADP + 1-Phosphatidyl-1D-myo-inositol 4-phosphate (R03361, EC 2.7.1.67). Catalysed by phosphatidylinositol 4-kinase A: PI4KA (104388751); phosphatidylinositol 4-kinase type 2: PI4K2A (104390935), PI4K2B (104397344); phosphatidylinositol 4-kinase B: PI4KB (104394221).
1-Phosphatidyl-1D-myo-inositol 4-phosphate => 1-Phosphatidyl-D-myo-inositol 4,5-bisphosphate. ATP + 1-Phosphatidyl-1D-myo-inositol 4-phosphate <=> ADP + 1-Phosphatidyl-D-myo-inositol 4,5-bisphosphate (R03469, EC 2.7.1.68). Catalysed by 1-phosphatidylinositol-4-phosphate 5-kinase: PIP5K1A (104393319), PIP5K1B (104398384), PIP5K1C (104393896).
1-Phosphatidyl-D-myo-inositol 4,5-bisphosphate => D-myo-Inositol 1,4,5-trisphosphate + 1,2-Diacyl-sn-glycerol. 1-Phosphatidyl-D-myo-inositol 4,5-bisphosphate + H2O <=> D-myo-Inositol 1,4,5-trisphosphate + 1,2-Diacyl-sn-glycerol (R03435, EC 3.1.4.11). Catalysed by phosphatidylinositol phospholipase C, gamma-1: PLCG1, 104392718; phosphatidylinositol phospholipase C, delta: PLCD3, PLCD4, PLCD1; phosphatidylinositol phospholipase C, beta: PLCB2, PLCB4, PLCB1; phosphatidylinositol phospholipase C, gamma-2: PLCG2; phosphatidylinositol phospholipase C, epsilon: PLCE1; phosphatidylinositol phospholipase C, zeta: PLCZ1.
D-myo-Inositol 1,4,5-trisphosphate => 1D-myo-Inositol 1,4-bisphosphate. D-myo-Inositol 1,4,5-trisphosphate + H2O <=> 1D-myo-Inositol 1,4-bisphosphate + Orthophosphate (R03394, EC 3.1.3.56). Catalysed by inositol polyphosphate 5-phosphatase INPP5A: INPP5A (104388659).
myo-Inositol 4-phosphate => myo-Inositol. myo-Inositol 4-phosphate + H2O <=> myo-Inositol + Orthophosphate (R01186, EC 3.1.3.25). Catalysed by myo-inositol-1(or 4)-monophosphatase: IMPA1, IMPA2.
D-myo-Inositol 1,4,5-trisphosphate => 1D-myo-Inositol 1,3,4,5-tetrakisphosphate. ATP + D-myo-Inositol 1,4,5-trisphosphate <=> ADP + 1D-myo-Inositol 1,3,4,5-tetrakisphosphate (R03433, EC 2.7.1.127). Catalysed by 1D-myo-inositol-triphosphate 3-kinase: ITPKA (104390474), ITPKB (104386249).
1D-myo-Inositol 1,3,4,5-tetrakisphosphate => 1D-myo-Inositol 1,3,4-trisphosphate. 1D-myo-Inositol 1,3,4,5-tetrakisphosphate + H2O <=> 1D-myo-Inositol 1,3,4-trisphosphate + Orthophosphate (R03430, EC 3.1.3.56). Catalysed by inositol polyphosphate 5-phosphatase INPP5A: INPP5A.
1D-myo-Inositol 1,3,4-trisphosphate => 1D-myo-Inositol 1,3,4,6-tetrakisphosphate. ATP + 1D-myo-Inositol 1,3,4-trisphosphate <=> ADP + 1D-myo-Inositol 1,3,4,6-tetrakisphosphate (R03429, EC 2.7.1.159). Catalysed by inositol-1,3,4-trisphosphate 5/6-kinase / inositol-tetrakisphosphate 1-kinase: ITPK1 (104394198).
1D-myo-Inositol 1,3,4,6-tetrakisphosphate => 1D-myo-Inositol 1,3,4,5,6-pentakisphosphate. ATP + 1D-myo-Inositol 1,3,4,6-tetrakisphosphate <=> ADP + 1D-myo-Inositol 1,3,4,5,6-pentakisphosphate (R03478, EC 2.7.1.140). Catalysed by inositol-polyphosphate multikinase: IPMK (104387632).
1D-myo-Inositol 1,3,4,5,6-pentakisphosphate => Phytic acid. Phytic acid + ADP <=> 1D-myo-Inositol 1,3,4,5,6-pentakisphosphate + ATP (R05202, EC 2.7.1.158). Catalysed by inositol-pentakisphosphate 2-kinase: IPPK (104388122).
Phytic acid => 1-Diphosinositol pentakisphosphate. ATP + Phytic acid <=> ADP + 1-Diphosinositol pentakisphosphate (R05799, EC 2.7.4.24). Catalysed by inositol-hexakisphosphate/diphosphoinositol-pentakisphosphate 1-kinase: PPIP5K1 (104385786), PPIP5K2 (104397260).
1-Diphosinositol pentakisphosphate => 1D-myo-Inositol 1,5-bis(diphosphate) 2,3,4,6-tetrakisphosphate. ATP + 1-Diphosinositol pentakisphosphate <=> ADP + 1D-myo-Inositol 1,5-bis(diphosphate) 2,3,4,6-tetrakisphosphate (R10548, EC 2.7.4.21). Catalysed by inositol-hexakisphosphate 5-kinase: IP6K3 (104397147), IP6K2 (104387869), IP6K1 (104388097).
Phytic acid => 5-PP-InsP5. ATP + Phytic acid <=> ADP + 5-PP-InsP5 (R09087, EC 2.7.4.21). Catalysed by inositol-hexakisphosphate 5-kinase: IP6K3, IP6K2, IP6K1.
5-PP-InsP5 => 1D-myo-Inositol 1,5-bis(diphosphate) 2,3,4,6-tetrakisphosphate. ATP + 5-PP-InsP5 <=> ADP + 1D-myo-Inositol 1,5-bis(diphosphate) 2,3,4,6-tetrakisphosphate (R08964, EC 2.7.4.24). Catalysed by inositol-hexakisphosphate/diphosphoinositol-pentakisphosphate 1-kinase: PPIP5K1, PPIP5K2.
1D-myo-Inositol 1,3,4-trisphosphate => D-myo-Inositol 1,3-bisphosphate. 1D-myo-Inositol 1,3,4-trisphosphate + H2O <=> D-myo-Inositol 1,3-bisphosphate + Orthophosphate (R10950, EC 3.1.3.66). Catalysed by inositol polyphosphate-4-phosphatase: INPP4A (104389658), INPP4B (104398780).
D-myo-Inositol 1,3-bisphosphate => Inositol 1-phosphate. D-myo-Inositol 1,3-bisphosphate + H2O <=> Inositol 1-phosphate + Orthophosphate (R03330, EC 3.1.3.64). Catalysed by myotubularin: MTM1 (104388258).
1D-myo-Inositol 1,3,4,5-tetrakisphosphate => 1D-myo-Inositol 1,3,4,5,6-pentakisphosphate. ATP + 1D-myo-Inositol 1,3,4,5-tetrakisphosphate <=> ADP + 1D-myo-Inositol 1,3,4,5,6-pentakisphosphate (R10953, EC 2.7.1.151). Catalysed by inositol-polyphosphate multikinase: IPMK.
D-myo-Inositol 1,4,5-trisphosphate => 1D-myo-Inositol 1,4,5,6-tetrakisphosphate. ATP + D-myo-Inositol 1,4,5-trisphosphate <=> ADP + 1D-myo-Inositol 1,4,5,6-tetrakisphosphate (R05800, EC 2.7.1.151). Catalysed by inositol-polyphosphate multikinase: IPMK.
1D-myo-Inositol 1,4,5,6-tetrakisphosphate => 1D-myo-Inositol 1,3,4,5,6-pentakisphosphate. ATP + 1D-myo-Inositol 1,4,5,6-tetrakisphosphate <=> ADP + 1D-myo-Inositol 1,3,4,5,6-pentakisphosphate (R05801, EC 2.7.1.151). Catalysed by inositol-polyphosphate multikinase: IPMK.
1-Phosphatidyl-D-myo-inositol 4,5-bisphosphate => 1-Phosphatidyl-1D-myo-inositol 4-phosphate. 1-Phosphatidyl-D-myo-inositol 4,5-bisphosphate + H2O <=> 1-Phosphatidyl-1D-myo-inositol 4-phosphate + Orthophosphate (R04404, EC 3.1.3.36). Catalysed by inositol polyphosphate 5-phosphatase INPP5B/F: OCRL (104393936), INPP5B (104387895); inositol polyphosphate 5-phosphatase INPP5E: INPP5E (104389804); synaptojanin: SYNJ2 (104389533), SYNJ1 (104395008).
1-Phosphatidyl-1D-myo-inositol 4-phosphate => 1-Phosphatidyl-1D-myo-inositol 3,4-bisphosphate. ATP + 1-Phosphatidyl-1D-myo-inositol 4-phosphate <=> ADP + 1-Phosphatidyl-1D-myo-inositol 3,4-bisphosphate (R05795, EC 2.7.1.154). Catalysed by phosphatidylinositol-4-phosphate 3-kinase: PIK3C2A (104386748), PIK3C2B (104398250), PIK3C2G (104393445); phosphoinositide-3-kinase regulatory subunit alpha/beta/delta: PIK3R1 (104395652), PIK3R3 (104396688), PIK3R2 (104388868).
1-Phosphatidyl-1D-myo-inositol 3,4-bisphosphate => 1-Phosphatidyl-1D-myo-inositol 3-phosphate. D-myo-Inositol 3,4-bisphosphate + H2O <=> 1D-myo-Inositol 3-phosphate + Orthophosphate (R04372, EC 3.1.3.66). Catalysed by inositol polyphosphate-4-phosphatase: INPP4A, INPP4B.
1-Phosphatidyl-1D-myo-inositol 3-phosphate => 1-Phosphatidyl-D-myo-inositol. 1-Phosphatidyl-1D-myo-inositol 3-phosphate + H2O <=> 1-Phosphatidyl-D-myo-inositol + Orthophosphate (R03363, EC 3.1.3.64, 3.1.3.67). Catalysed by myotubularin: MTM1; phosphatidylinositol-3,4,5-trisphosphate 3-phosphatase and dual-specificity protein phosphatase PTEN: PTEN (104397758).
1-Phosphatidyl-D-myo-inositol => 1-Phosphatidyl-1D-myo-inositol 3-phosphate. ATP + 1-Phosphatidyl-D-myo-inositol <=> ADP + 1-Phosphatidyl-1D-myo-inositol 3-phosphate (R03362, EC 2.7.1.137, 2.7.1.154). Catalysed by phosphatidylinositol 3-kinase: PIK3C3 (104395351); phosphatidylinositol-4-phosphate 3-kinase: PIK3C2A, PIK3C2B, PIK3C2G; phosphoinositide-3-kinase regulatory subunit alpha/beta/delta: PIK3R1, PIK3R3, PIK3R2.
1-Phosphatidyl-1D-myo-inositol 3-phosphate => 1-Phosphatidyl-1D-myo-inositol 3,5-bisphosphate. ATP + 1-Phosphatidyl-1D-myo-inositol 3-phosphate <=> ADP + 1-Phosphatidyl-1D-myo-inositol 3,5-bisphosphate (R05802, EC 2.7.1.150). Catalysed by 1-phosphatidylinositol-3-phosphate 5-kinase: PIKFYVE (104387427).
1-Phosphatidyl-1D-myo-inositol 3,5-bisphosphate => 1-Phosphatidyl-1D-myo-inositol 5-phosphate. 1-Phosphatidyl-1D-myo-inositol 3,5-bisphosphate + H2O <=> 1-Phosphatidyl-1D-myo-inositol 5-phosphate + Orthophosphate (R10928, EC 3.1.3.95). Catalysed by myotubularin: MTM1; myotubularin-related protein 1/2: MTMR2 (104389510), MTMR1 (104388259); myotubularin-related protein 3/4: MTMR4 (104390991), MTMR3 (104388427); myotubularin-related protein 6/7/8: MTMR8 (104390524), MTMR6 (104392496), MTMR7 (104393052); myotubularin-related protein 14: MTMR14 (104390210).
1-Phosphatidyl-1D-myo-inositol 5-phosphate => 1-Phosphatidyl-D-myo-inositol 4,5-bisphosphate. ATP + 1-Phosphatidyl-1D-myo-inositol 5-phosphate <=> ADP + 1-Phosphatidyl-D-myo-inositol 4,5-bisphosphate (R05803, EC 2.7.1.149). Catalysed by 1-phosphatidylinositol-5-phosphate 4-kinase: PIP4K2A (104397041), PIP4K2B (104388433).
1-Phosphatidyl-D-myo-inositol 4,5-bisphosphate => Phosphatidylinositol-3,4,5-trisphosphate. ATP + 1-Phosphatidyl-D-myo-inositol 4,5-bisphosphate <=> ADP + Phosphatidylinositol-3,4,5-trisphosphate (R04545, EC 2.7.1.153). Catalysed by phosphatidylinositol-4,5-bisphosphate 3-kinase catalytic subunit alpha/beta/delta: PIK3CA (104390114), PIK3CB (104395385), PIK3CD (104395456); phosphoinositide-3-kinase regulatory subunit alpha/beta/delta: PIK3R1, PIK3R3, PIK3R2.
Phosphatidylinositol-3,4,5-trisphosphate => 1-Phosphatidyl-D-myo-inositol 4,5-bisphosphate. Phosphatidylinositol-3,4,5-trisphosphate + H2O <=> 1-Phosphatidyl-D-myo-inositol 4,5-bisphosphate + Orthophosphate (R04513, EC 3.1.3.67). Catalysed by phosphatidylinositol-3,4,5-trisphosphate 3-phosphatase and dual-specificity protein phosphatase PTEN: PTEN.
1-Phosphatidyl-D-myo-inositol 4,5-bisphosphate => 1-Phosphatidyl-1D-myo-inositol 5-phosphate. 1-Phosphatidyl-D-myo-inositol 4,5-bisphosphate + H2O <=> 1-Phosphatidyl-1D-myo-inositol 5-phosphate + Orthophosphate (R08981, EC 3.1.3.78). Catalysed by phosphatidylinositol-4,5-bisphosphate 4-phosphatase: PIP4P2 (104396643).
Phosphatidylinositol-3,4,5-trisphosphate => 1-Phosphatidyl-1D-myo-inositol 3,4-bisphosphate. Phosphatidylinositol-3,4,5-trisphosphate + H2O <=> 1-Phosphatidyl-1D-myo-inositol 3,4-bisphosphate + Orthophosphate (R09827, EC 3.1.3.36, 3.1.3.86). Catalysed by inositol polyphosphate 5-phosphatase INPP5B/F: OCRL, INPP5B; phosphatidylinositol-3,4,5-trisphosphate 5-phosphatase 1: INPP5D (104385127); phosphatidylinositol-3,4,5-trisphosphate 5-phosphatase 2: INPPL1 (104387830); inositol polyphosphate 5-phosphatase INPP5E: INPP5E; synaptojanin: SYNJ2, SYNJ1.
1-Phosphatidyl-1D-myo-inositol 3,4-bisphosphate => 1-Phosphatidyl-1D-myo-inositol 4-phosphate. 1-Phosphatidyl-1D-myo-inositol 3,4-bisphosphate + H2O <=> 1-Phosphatidyl-1D-myo-inositol 4-phosphate + Orthophosphate (R06875, EC 3.1.3.64). Catalysed by myotubularin: MTM1.
1-Phosphatidyl-1D-myo-inositol 4-phosphate => 1,2-Diacyl-sn-glycerol + 1D-myo-Inositol 1,4-bisphosphate. 1-Phosphatidyl-1D-myo-inositol 4-phosphate + H2O <=> 1D-myo-Inositol 1,4-bisphosphate + 1,2-Diacyl-sn-glycerol (R10952, EC 3.1.4.11). Catalysed by phosphatidylinositol phospholipase C, gamma-1: PLCG1, 104392718; phosphatidylinositol phospholipase C, delta: PLCD3, PLCD4, PLCD1; phosphatidylinositol phospholipase C, beta: PLCB2, PLCB4, PLCB1; phosphatidylinositol phospholipase C, gamma-2: PLCG2; phosphatidylinositol phospholipase C, epsilon: PLCE1; phosphatidylinositol phospholipase C, zeta: PLCZ1.
1-Phosphatidyl-1D-myo-inositol 4-phosphate => 1-Phosphatidyl-D-myo-inositol. 1-Phosphatidyl-1D-myo-inositol 4-phosphate + H2O <=> 1-Phosphatidyl-D-myo-inositol + Orthophosphate (R11680, EC 3.1.3.-). Catalysed by phosphatidylinositol 4-phosphatase: 104385635; phosphatidylinositol 4-phosphatase: INPP5F (104394387).
1-Phosphatidyl-D-myo-inositol => 1-Phosphatidyl-1D-myo-inositol 5-phosphate. ATP + 1-Phosphatidyl-D-myo-inositol <=> ADP + 1-Phosphatidyl-1D-myo-inositol 5-phosphate (R10951, EC 2.7.1.150). Catalysed by 1-phosphatidylinositol-3-phosphate 5-kinase: PIKFYVE.

Other genes on the map:
ITPR1 (104393852): inositol 1,4,5-trisphosphate receptor type 1 [K04958]
ITPR2 (104394556): inositol 1,4,5-trisphosphate receptor type 2 [K04959]
ITPR3 (104397170): LOW QUALITY PROTEIN: inositol 1,4,5-trisphosphate receptor type 3 [K04960]
PRKCA (104393313): protein kinase C alpha type [K02677; EC 2.7.11.13]
PRKCB (104393133): LOW QUALITY PROTEIN: protein kinase C beta type [K19662; EC 2.7.11.13]
CALM1 (104394189): LOW QUALITY PROTEIN: calmodulin [K02183]
CALM2 (104395269): calmodulin [K02183]
CALML3 (104391078): calmodulin-like protein 3 [K02183]
CALML4 (104386526): calmodulin-like protein 4 [K02183]
